Pathway: Valine, leucine and isoleucine degradation - Carnobacterium sp. 17-4
KEGG pathway crn00280
Organism: Carnobacterium sp. 17-4 (Prokaryotes > Bacteria > Bacilli > Carnobacterium)
Projected from a reference pathway through KEGG orthologs, so not all of it need apply to this organism.
Class: Metabolism > Amino acid metabolism

## Reactions
* Enzyme N6-(dihydrolipoyl)lysine => Enzyme N6-(lipoyl)lysine. Enzyme N6-(dihydrolipoyl)lysine + NAD+ <=> Enzyme N6-(lipoyl)lysine + NADH + H+ (R07618, EC 1.8.1.4). Catalysed by dihydrolipoyl dehydrogenase: pdhD1 (CAR_c09210), pdhD2 (CAR_c14250).
* (S)-2-Methylbutanoyl-CoA => 2-Methylbut-2-enoyl-CoA. (S)-2-Methylbutanoyl-CoA + Acceptor <=> 2-Methylbut-2-enoyl-CoA + Reduced acceptor (R03172, EC 1.3.8.1). Catalysed by butyryl-CoA dehydrogenase: acdA (CAR_c21860).
* 2-Methylacetoacetyl-CoA => Propanoyl-CoA + Acetyl-CoA. Propanoyl-CoA + Acetyl-CoA <=> CoA + 2-Methylacetoacetyl-CoA (R00927, EC 2.3.1.16). Catalysed by acetyl-CoA acyltransferase: fadA (CAR_c16340).
* Acetyl-CoA <=> Acetoacetyl-CoA. 2 Acetyl-CoA <=> CoA + Acetoacetyl-CoA (R00238, EC 2.3.1.16, 2.3.1.9). Catalysed by acetyl-CoA C-acetyltransferase: thlA1 (CAR_c13410), thlA2 (CAR_c21870); acetyl-CoA acyltransferase: fadA.
* Acetyl-CoA + Acetoacetyl-CoA => (S)-3-Hydroxy-3-methylglutaryl-CoA. (S)-3-Hydroxy-3-methylglutaryl-CoA + CoA <=> Acetyl-CoA + H2O + Acetoacetyl-CoA (R01978, EC 2.3.3.10). Catalysed by hydroxymethylglutaryl-CoA synthase: mvaS (CAR_c19400).
* 2-Methylpropanoyl-CoA => 2-Methylprop-2-enoyl-CoA. 2-Methylpropanoyl-CoA + Acceptor <=> 2-Methylprop-2-enoyl-CoA + Reduced acceptor (R02661, EC 1.3.8.1). Catalysed by butyryl-CoA dehydrogenase: acdA.
* (S)-Methylmalonate semialdehyde => Methylmalonate. (S)-Methylmalonate semialdehyde + NAD+ + H2O <=> Methylmalonate + NADH + H+ (R03869, EC 1.2.1.3). Catalysed by aldehyde dehydrogenase (NAD+): ywdH (CAR_c19210).
